EMBL GEMs Aminobacterium colombiense DSM 12261: Energy Metabolism
Organism: Aminobacterium colombiense DSM 12261
5 reactions and 4 genes.
The model file names no subsystems; reactions are grouped by the subsystem or pathway that their identifiers have in BiGG, VMH, KEGG or MetaCyc, so a group may be only a fragment of its pathway.

1. Quinon:iron(III) oxidoreductase
   2 Fe3+ [extracellular space] + Ubiquinol [cytosol] => 2 Fe2+ [extracellular space] + 2 H+ [extracellular space] + Ubiquinone [cytosol]

2. Ferredoxin NADPH linked hydrogenase
   2 H2 + NADP+ + Ferredoxin (oxidized form 4:2) <=> 3 H+ + NADPH + Ferredoxin (reduced form 4:2)  (cytosol)

3. NADH dehydrogenase
   3 H+ [cytosol] + NADH [cytosol] + Ubiquinone [cytosol] => NAD+ [cytosol] + 2 H+ [extracellular space] + Ubiquinol [cytosol]
   Genes: nuoF or nuoE

4. Rubredoxin oxidoreductase
   NADH + 2 Rubredoxin oxidized => H+ + NAD+ + 2 Rubredoxin reduced  (cytosol)
   Genes: rd and AMICO_RS09155

5. Rubredoxin oxygen reductase
   4 H+ + O2 + 4 Rubredoxin reduced => 2 H2O + 4 Rubredoxin oxidized  (cytosol)

Genes: nuoF, nuoE, rd, AMICO_RS09155